A KEGG organism pathway
Organism: Burkholderia pseudomultivorans (Prokaryotes > Bacteria > Betaproteobacteria > Burkholderia)
Derived from the reference map by orthology, which does not show that the pathway is active here.

## Reaction sequence 1
1. Palmitoyl-CoA => trans-Hexadec-2-enoyl-CoA. Palmitoyl-CoA + FAD <=> trans-Hexadec-2-enoyl-CoA + FADH2 (R01279, EC 1.3.8.7). Catalysed by acyl-CoA dehydrogenase: WS57_07360, WS57_08125, WS57_12315, WS57_16900, WS57_16930, WS57_26815, WS57_34860.
2. trans-Hexadec-2-enoyl-CoA <=> (S)-3-Hydroxyhexadecanoyl-CoA. (S)-3-Hydroxyhexadecanoyl-CoA <=> trans-Hexadec-2-enoyl-CoA + H2O (R04738, EC 4.2.1.17). Catalysed by enoyl-CoA hydratase: WS57_20150.
3. (S)-3-Hydroxyhexadecanoyl-CoA <=> 3-Oxopalmitoyl-CoA. (S)-3-Hydroxyhexadecanoyl-CoA + NAD+ <=> 3-Oxopalmitoyl-CoA + NADH + H+ (R04737, EC 1.1.1.35). Catalysed by 3-hydroxyacyl-CoA dehydrogenase: WS57_27860, WS57_32350, WS57_33150.
4. 3-Oxopalmitoyl-CoA <=> Tetradecanoyl-CoA + Acetyl-CoA. Tetradecanoyl-CoA + Acetyl-CoA <=> CoA + 3-Oxopalmitoyl-CoA (R03991, EC 2.3.1.16). Catalysed by acetyl-CoA acyltransferase: WS57_03660, WS57_05955, WS57_05985, WS57_27850, WS57_32345.
5. Tetradecanoyl-CoA => trans-Tetradec-2-enoyl-CoA. Tetradecanoyl-CoA + FAD <=> trans-Tetradec-2-enoyl-CoA + FADH2 (R03990, EC 1.3.8.7). Catalysed by acyl-CoA dehydrogenase: WS57_07360, WS57_08125, WS57_12315, WS57_16900, WS57_16930, WS57_26815, WS57_34860.
6. trans-Tetradec-2-enoyl-CoA <=> (S)-3-Hydroxytetradecanoyl-CoA. (S)-3-Hydroxytetradecanoyl-CoA <=> trans-Tetradec-2-enoyl-CoA + H2O (R04740, EC 4.2.1.17). Catalysed by enoyl-CoA hydratase: WS57_20150.
7. (S)-3-Hydroxytetradecanoyl-CoA <=> 3-Oxotetradecanoyl-CoA. (S)-3-Hydroxytetradecanoyl-CoA + NAD+ <=> 3-Oxotetradecanoyl-CoA + NADH (R04739, EC 1.1.1.35). Catalysed by 3-hydroxyacyl-CoA dehydrogenase: WS57_27860, WS57_32350, WS57_33150.
8. 3-Oxotetradecanoyl-CoA <=> Lauroyl-CoA + Acetyl-CoA. Lauroyl-CoA + Acetyl-CoA <=> CoA + 3-Oxotetradecanoyl-CoA (R03858, EC 2.3.1.16). Catalysed by acetyl-CoA acyltransferase: WS57_03660, WS57_05955, WS57_05985, WS57_27850, WS57_32345.
9. Lauroyl-CoA => 2-trans-Dodecenoyl-CoA. Lauroyl-CoA + FAD <=> 2-trans-Dodecenoyl-CoA + FADH2 (R03857, EC 1.3.8.7). Catalysed by acyl-CoA dehydrogenase: WS57_07360, WS57_08125, WS57_12315, WS57_16900, WS57_16930, WS57_26815, WS57_34860.
10. 2-trans-Dodecenoyl-CoA <=> (S)-3-Hydroxydodecanoyl-CoA. (S)-3-Hydroxydodecanoyl-CoA <=> 2-trans-Dodecenoyl-CoA + H2O (R04170, EC 4.2.1.17). Catalysed by enoyl-CoA hydratase: WS57_20150.
11. (S)-3-Hydroxydodecanoyl-CoA <=> 3-Oxododecanoyl-CoA. (S)-3-Hydroxydodecanoyl-CoA + NAD+ <=> 3-Oxododecanoyl-CoA + NADH + H+ (R04741, EC 1.1.1.35). Catalysed by 3-hydroxyacyl-CoA dehydrogenase: WS57_27860, WS57_32350, WS57_33150.
12. 3-Oxododecanoyl-CoA <=> Decanoyl-CoA + Acetyl-CoA. Decanoyl-CoA + Acetyl-CoA <=> CoA + 3-Oxododecanoyl-CoA (R04742, EC 2.3.1.16). Catalysed by acetyl-CoA acyltransferase: WS57_03660, WS57_05955, WS57_05985, WS57_27850, WS57_32345.
13. Decanoyl-CoA => trans-Dec-2-enoyl-CoA. Decanoyl-CoA + FAD <=> trans-Dec-2-enoyl-CoA + FADH2 (R04754, EC 1.3.8.7). Catalysed by acyl-CoA dehydrogenase: WS57_07360, WS57_08125, WS57_12315, WS57_16900, WS57_16930, WS57_26815, WS57_34860.
14. trans-Dec-2-enoyl-CoA <=> (S)-Hydroxydecanoyl-CoA. (S)-Hydroxydecanoyl-CoA <=> trans-Dec-2-enoyl-CoA + H2O (R04744, EC 4.2.1.17). Catalysed by enoyl-CoA hydratase: WS57_20150.
15. (S)-Hydroxydecanoyl-CoA <=> 3-Oxodecanoyl-CoA. (S)-Hydroxydecanoyl-CoA + NAD+ <=> 3-Oxodecanoyl-CoA + NADH + H+ (R04743, EC 1.1.1.35). Catalysed by 3-hydroxyacyl-CoA dehydrogenase: WS57_27860, WS57_32350, WS57_33150.
16. 3-Oxodecanoyl-CoA <=> Octanoyl-CoA + Acetyl-CoA. Octanoyl-CoA + Acetyl-CoA <=> CoA + 3-Oxodecanoyl-CoA (R03778, EC 2.3.1.16). Catalysed by acetyl-CoA acyltransferase: WS57_03660, WS57_05955, WS57_05985, WS57_27850, WS57_32345.
17. Octanoyl-CoA => trans-Oct-2-enoyl-CoA. Octanoyl-CoA + FAD <=> trans-Oct-2-enoyl-CoA + FADH2 (R03777, EC 1.3.8.7). Catalysed by acyl-CoA dehydrogenase: WS57_07360, WS57_08125, WS57_12315, WS57_16900, WS57_16930, WS57_26815, WS57_34860.
18. trans-Oct-2-enoyl-CoA <=> (S)-3-Hydroxyoctanoyl-CoA. (S)-3-Hydroxyoctanoyl-CoA <=> trans-Oct-2-enoyl-CoA + H2O (R04746, EC 4.2.1.17). Catalysed by enoyl-CoA hydratase: WS57_20150.
19. (S)-3-Hydroxyoctanoyl-CoA <=> 3-Oxooctanoyl-CoA. (S)-3-Hydroxyoctanoyl-CoA + NAD+ <=> 3-Oxooctanoyl-CoA + NADH + H+ (R04745, EC 1.1.1.35). Catalysed by 3-hydroxyacyl-CoA dehydrogenase: WS57_27860, WS57_32350, WS57_33150.
20. 3-Oxooctanoyl-CoA <=> Hexanoyl-CoA + Acetyl-CoA. Hexanoyl-CoA + Acetyl-CoA <=> CoA + 3-Oxooctanoyl-CoA (R04747, EC 2.3.1.16). Catalysed by acetyl-CoA acyltransferase: WS57_03660, WS57_05955, WS57_05985, WS57_27850, WS57_32345.
21. Hexanoyl-CoA => trans-Hex-2-enoyl-CoA. Hexanoyl-CoA + FAD <=> trans-Hex-2-enoyl-CoA + FADH2 (R04751, EC 1.3.8.7). Catalysed by acyl-CoA dehydrogenase: WS57_07360, WS57_08125, WS57_12315, WS57_16900, WS57_16930, WS57_26815, WS57_34860.
22. trans-Hex-2-enoyl-CoA <=> (S)-Hydroxyhexanoyl-CoA. (S)-Hydroxyhexanoyl-CoA <=> trans-Hex-2-enoyl-CoA + H2O (R04749, EC 4.2.1.17). Catalysed by enoyl-CoA hydratase: WS57_20150.
23. (S)-Hydroxyhexanoyl-CoA <=> 3-Oxohexanoyl-CoA. (S)-Hydroxyhexanoyl-CoA + NAD+ <=> 3-Oxohexanoyl-CoA + NADH + H+ (R04748, EC 1.1.1.35). Catalysed by 3-hydroxyacyl-CoA dehydrogenase: WS57_27860, WS57_32350, WS57_33150.
24. 3-Oxohexanoyl-CoA <=> Butanoyl-CoA + Acetyl-CoA. Acetyl-CoA + Butanoyl-CoA <=> CoA + 3-Oxohexanoyl-CoA (R01177, EC 2.3.1.16, 2.3.1.9). Catalysed by acetyl-CoA C-acetyltransferase: WS57_14245, WS57_14950, WS57_17065, WS57_27260, WS57_32615, WS57_03660, WS57_05955, WS57_05985, WS57_27850; acetyl-CoA acyltransferase: WS57_03660, WS57_05955, WS57_05985, WS57_27850, WS57_32345.
25. Butanoyl-CoA => Crotonoyl-CoA. Butanoyl-CoA + FAD <=> FADH2 + Crotonoyl-CoA (R01175, EC 1.3.8.7). Catalysed by acyl-CoA dehydrogenase: WS57_07360, WS57_08125, WS57_12315, WS57_16900, WS57_16930, WS57_26815, WS57_34860.
26. Crotonoyl-CoA <=> (S)-3-Hydroxybutanoyl-CoA. (S)-3-Hydroxybutanoyl-CoA <=> Crotonoyl-CoA + H2O (R03026, EC 4.2.1.17). Catalysed by enoyl-CoA hydratase: WS57_20150.
27. (S)-3-Hydroxybutanoyl-CoA <=> Acetoacetyl-CoA. (S)-3-Hydroxybutanoyl-CoA + NAD+ <=> Acetoacetyl-CoA + NADH + H+ (R01975, EC 1.1.1.35). Catalysed by 3-hydroxyacyl-CoA dehydrogenase: WS57_27860, WS57_32350, WS57_33150.
28. Acetoacetyl-CoA <=> Acetyl-CoA. 2 Acetyl-CoA <=> CoA + Acetoacetyl-CoA (R00238, EC 2.3.1.16, 2.3.1.9). Catalysed by acetyl-CoA C-acetyltransferase: WS57_14245, WS57_14950, WS57_17065, WS57_27260, WS57_32615, WS57_03660, WS57_05955, WS57_05985, WS57_27850; acetyl-CoA acyltransferase: WS57_03660, WS57_05955, WS57_05985, WS57_27850, WS57_32345.

## Further reactions
- Hexadecanoic acid <=> Palmitoyl-CoA. ATP + Hexadecanoic acid + CoA <=> AMP + Palmitoyl-CoA + Diphosphate (R01280, EC 6.2.1.3). Catalysed by long-chain-fatty-acid---CoA ligase: WS57_03575, WS57_14925, WS57_20190, WS57_26140, WS57_26730, WS57_31575.
- Glutaryl-CoA => Crotonoyl-CoA. Glutaryl-CoA + FAD <=> FADH2 + Crotonoyl-CoA + CO2 (R02487, EC 1.3.8.6). Catalysed by glutaryl-CoA dehydrogenase: WS57_21480.
- Primary alcohol <=> Aldehyde. Primary alcohol + NAD+ <=> Aldehyde + NADH + H+ (R00623, EC 1.1.1.1). Catalysed by S-(hydroxymethyl)glutathione dehydrogenase / alcohol dehydrogenase: WS57_17350, WS57_31800; alcohol dehydrogenase, propanol-preferring: WS57_06260, WS57_06645, WS57_24520, WS57_24845, WS57_27160.
- Aldehyde <=> Fatty acid. Aldehyde + NAD+ + H2O <=> Fatty acid + NADH + H+ (R00631, EC 1.2.1.3). Catalysed by aldehyde dehydrogenase (NAD+): WS57_01120, WS57_03625, WS57_16830, WS57_16975, WS57_16995, WS57_17100, WS57_17605, WS57_19035, WS57_24950, WS57_27145, WS57_30830.
- Fatty acid => omega-Hydroxy fatty acid. Fatty acid + Oxygen + 2 Reduced rubredoxin + 2 H+ <=> omega-Hydroxy fatty acid + 2 Oxidized rubredoxin + H2O (R01347, EC 1.14.15.3). Catalysed by alkane 1-monooxygenase: WS57_22415.
- Fatty acid => alpha-Hydroxy fatty acid. [Reduced NADPH---hemoprotein reductase] + Fatty acid + Oxygen <=> alpha-Hydroxy fatty acid + [Oxidized NADPH---hemoprotein reductase] + H2O (R04121, EC 1.14.14.1). Catalysed by cytochrome P450 / NADPH-cytochrome P450 reductase: WS57_03680.
- Oxidized rubredoxin => Reduced rubredoxin. 2 Reduced rubredoxin + NAD+ + H+ <=> 2 Oxidized rubredoxin + NADH (R02000, EC 1.18.1.3). Catalysed by 3-phenylpropionate/trans-cinnamate dioxygenase ferredoxin reductase component: WS57_04795.
- Reduced rubredoxin + Alkane => Primary alcohol + Oxidized rubredoxin. Alkane + 2 Reduced rubredoxin + Oxygen + 2 H+ <=> 2 Oxidized rubredoxin + Primary alcohol + H2O (R02281, EC 1.14.15.3). Catalysed by alkane 1-monooxygenase: WS57_22415.

## Compounds on the reference map, across all species
CoA; Acetyl-CoA; Aldehyde; Butanoyl-CoA; Palmitoyl-CoA; Fatty acid; Primary alcohol; Acyl-carrier protein; Hexadecanoic acid; Acetoacetyl-CoA; Reduced rubredoxin; Oxidized rubredoxin; Glutarate; Hexadecanal; Glutaryl-CoA; Long-chain fatty acid; 1-Hexadecanol; Crotonoyl-CoA; (S)-3-Hydroxybutanoyl-CoA; Alkane; Lauroyl-CoA; Octanoyl-CoA; Tetradecanoyl-CoA; L-Palmitoylcarnitine; 2-trans-Dodecenoyl-CoA; omega-Hydroxy fatty acid; (R)-3-Hydroxybutanoyl-CoA; alpha-Hydroxy fatty acid; (S)-3-Hydroxyhexadecanoyl-CoA; 3-Oxopalmitoyl-CoA; (S)-3-Hydroxytetradecanoyl-CoA; 3-Oxotetradecanoyl-CoA; (S)-3-Hydroxydodecanoyl-CoA; 3-Oxododecanoyl-CoA; (S)-Hydroxydecanoyl-CoA; 3-Oxodecanoyl-CoA; (S)-3-Hydroxyoctanoyl-CoA; 3-Oxooctanoyl-CoA; (S)-Hydroxyhexanoyl-CoA; 3-Oxohexanoyl-CoA; Hexanoyl-CoA; trans-Hex-2-enoyl-CoA; trans-Hexadec-2-enoyl-CoA; trans-Tetradec-2-enoyl-CoA; Decanoyl-CoA; trans-Dec-2-enoyl-CoA; trans-Oct-2-enoyl-CoA; trans,cis-Lauro-2,6-dienoyl-CoA; cis,cis-3,6-Dodecadienoyl-CoA; Long-chain acyl-[acyl-carrier protein]

The pathway described above: Fatty acid degradation - Burkholderia pseudomultivorans
KEGG pathway bpsl00071
Class: Metabolism > Lipid metabolism

## Modules complete in this genome
- beta-Oxidation, acyl-CoA synthesis (M00086)
- beta-Oxidation (M00087)

## Related pathways
- Citrate cycle (TCA cycle); Fatty acid biosynthesis; Glycerolipid metabolism; Glyoxylate and dicarboxylate metabolism; Butanoate metabolism
